EMBL GEMs Crocosphaera watsonii WH 8501: Histidine metabolism
Organism: Crocosphaera watsonii WH 8501
10 reactions and 11 genes.
The model file names no subsystems; reactions are grouped by the subsystem or pathway that their identifiers have in BiGG, VMH, KEGG or MetaCyc, so a group may be only a fragment of its pathway.

1. Phosphoribosylpyrophosphate synthetase, EC 2.7.6.1
   ATP + Alpha-D-Ribose 5-phosphate <-> AMP + H+ + 5-Phospho-alpha-D-ribose 1-diphosphate  (cytosol)
   Genes: WH8501_RS12890

2. ATP phosphoribosyltransferase, EC 2.4.2.17
   ATP + 5-Phospho-alpha-D-ribose 1-diphosphate -> Diphosphate + 1-(5-Phosphoribosyl)-ATP  (cytosol)
   Genes: hisG

3. Phosphoribosyl-ATP pyrophosphatase, EC 3.6.1.31
   H2O + 1-(5-Phosphoribosyl)-ATP -> H+ + Diphosphate + 1-(5-Phosphoribosyl)-AMP  (cytosol)
   Genes: hisIE

4. Phosphoribosyl-AMP cyclohydrolase, EC 3.5.4.19
   H2O + 1-(5-Phosphoribosyl)-AMP -> 1-(5-Phosphoribosyl)-5-[(5-phosphoribosylamino)methylideneamino]imidazole-4-carboxamide  (cytosol)
   Genes: hisI or hisIE

5. 1-(5-phosphoribosyl)-5-[(5-phosphoribosylamino)methylideneamino)imidazole-4-carboxamide isomerase, EC 5.3.1.16
   1-(5-Phosphoribosyl)-5-[(5-phosphoribosylamino)methylideneamino]imidazole-4-carboxamide <-> 5-[(5-phospho-1-deoxyribulos-1-ylamino)methylideneamino]-1-(5-phosphoribosyl)imidazole-4-carboxamide  (cytosol)
   Genes: hisA

6. Imidazole-glycerol-3-phosphate synthase, EC 4.1.3.-
   L-Glutamine + 5-[(5-phospho-1-deoxyribulos-1-ylamino)methylideneamino]-1-(5-phosphoribosyl)imidazole-4-carboxamide -> 5-Amino-1-(5-Phospho-D-ribosyl)imidazole-4-carboxamide + D-erythro-1-(Imidazol-4-yl)glycerol 3-phosphate + L-Glutamate + H+  (cytosol)
   Genes: hisH or hisF

7. Imidazoleglycerol-phosphate dehydratase, EC 4.2.1.19
   D-erythro-1-(Imidazol-4-yl)glycerol 3-phosphate -> H2O + 3-(Imidazol-4-yl)-2-oxopropyl phosphate  (cytosol)
   Genes: hisB

8. Histidinol-phosphate transaminase, EC 2.6.1.9
   L-Glutamate + 3-(Imidazol-4-yl)-2-oxopropyl phosphate -> 2-Oxoglutarate + L-Histidinol phosphate  (cytosol)
   Genes: hisC

9. Histidinol-phosphatase, EC 3.1.3.15
   H2O + L-Histidinol phosphate -> L-Histidinol + Phosphate  (cytosol)
   Genes: WH8501_RS11865

10. Histidinol dehydrogenase, EC 1.1.1.23
   H2O + L-Histidinol + 2 Nicotinamide adenine dinucleotide -> 3 H+ + L-Histidine + 2 Nicotinamide adenine dinucleotide - reduced  (cytosol)
   Genes: hisD or hisD